One subsystem of KBase model GCF_000023945.1, a genome-scale metabolic model of Halorhabdus utahensis DSM 12940: 9 reactions and 4 genes.
The model file names no subsystems; reactions are grouped by the subsystem or pathway that their identifiers have in BiGG, VMH, KEGG or MetaCyc, so a group may be only a fragment of its pathway.

- D-Ribulose5-phosphate -> Formate + H+ + 3-4-dihydroxy-2-butanone4-phosphate in the cytosol. D-ribulose 5-phosphate formate-lyase (L-3,4-dihydroxybutan-2-one 4-phosphate-forming) (EC 4.1.99.12), encoded by ribB.
- 4--1-D-Ribitylamino-5-aminouracil + 3-4-dihydroxy-2-butanone4-phosphate <-> 2 H2O + Phosphate + H+ + 6-7-Dimethyl-8--1-D-ribityllumazine in the cytosol. 5-amino-6-(D-ribitylamino)uracil butanedionetransferase (EC 2.5.1.78), encoded by ribH.
- H+ + 2 6-7-Dimethyl-8--1-D-ribityllumazine -> Riboflavin + 4--1-D-Ribitylamino-5-aminouracil in the cytosol. 6,7-Dimethyl-8-(1-D-ribityl)lumazine:6,7-dimethyl-8-(1-D-ribityl)lumazine 2,3-butanediyltransferase (EC 2.5.1.9), no gene assigned.
- ATP + Riboflavin -> ADP + FMN + H+ in the cytosol. ATP:riboflavin 5'-phosphotransferase (EC 2.7.1.26), no gene assigned.
- ATP + FMN -> PPi + FAD in the cytosol. ATP:FMN adenylyltransferase (EC 2.7.7.2), no gene assigned.
- 3 H2O + GTP -> PPi + Formate + 3 H+ + 2,5-Diamino-6-(5'-phosphoribosylamino)-4-pyrimidineone in the cytosol. GTP 7,8-8,9-dihydrolase (diphosphate-forming) (EC 3.5.4.25), encoded by ribB.
- H2O + H+ + 2,5-Diamino-6-(5'-phosphoribosylamino)-4-pyrimidineone -> NH3 + 5-Amino-6--5-phosphoribosylaminouracil in the cytosol. 2,5-Diamino-6-hydroxy-4-(5-phosphoribosylamino)-pyrimidine 2-aminohydrolase (EC 3.5.4.26), encoded by HUTA_RS02675 or HUTA_RS03700.
- NADP + 5-Amino-6--5-phosphoribitylaminouracil <-> NADPH + H+ + 5-Amino-6--5-phosphoribosylaminouracil in the cytosol. 5-amino-6-(5-phosphoribitylamino)uracil:NADP+ 1'-oxidoreductase (EC 1.1.1.193), encoded by HUTA_RS02675.
- H2O + 5-Amino-6--5-phosphoribitylaminouracil -> Phosphate + 4--1-D-Ribitylamino-5-aminouracil in the cytosol. pyrimidine phosphatase (EC 3.1.3.-, 3.1.3.104), no gene assigned.

Genes: ribB, ribH, HUTA_RS02675, HUTA_RS03700

Subsystem: Riboflavin metabolism